abscisic acid degradation by glucosylation

Organism: Dioscorea rotundata
Source: DrotundataCyc enzyme list, placed on PMN pathways by enzyme name (computationally predicted pathway/genome database)

Identifier: PWY-5272
Synonyms: abscisic acid inactivation; abscisic acid degradation II; ABA conjugation pathway; abscisic acid conjugation pathway
Pathway class: Abscisic Acid Degradation; Metabolite Interconversion
Linked pathways: 2-cis-abscisate -> abscisic acid biosynthesis
Expected taxonomic range: Embryophyta
Evidence in the reference record: author statement, experimental
References: PMID 15862093, 12114582

Summary (from the reference record of this pathway):
General Information: The plant hormone abscisic acid (ABA) is involved in the regulation of several crucial physiological and developmental processes in plants, as well as in the adaptative responses to environmental stresses. The regulation of these processes hinges on the size of the bioactive ABA pool. This pool is thought to be maintained through a finely tuned equilibrium between ABA biosynthesis and catabolism. Among the ABA catabolic pathways, the 8'-hydroxylation pathway leading to the formation of phaseic acid (PA) appears to be the major regulation point. Another important ABA catabolic route operates through the conjugation of ABA (or its hydroxylated derivatives such as PA) with glucose. One of the most widespread conjugates is β-D-glucopyranosyl abscisate (ABA-GE) [PMID 16662451]. ABA conjugates are thought to be physiologically inactive and to accumulate in vacuoles as the plant matures [PMID 16664479]. Recently, however, ABA-GE was postulated to be involved in the long-distance transport of ABA through the vascular system [PMID 11741037]. About this pathway: The glucosylation of ABA to form ABA-GE has been shown to be catalyzed by a number of glucosyltransferases from Adzuki bean and Arabidopsis thaliana [PMID 12114582]. These enzymes require UDP-glucose as substrate for the reaction. They tend to be able to use a variety of substrates such as indole-3-acetate or trans-cinnamate. The existence of a β-glucosidase able to catalyze the release of ABA from ABA-GE has been reported in crude extracts of barley leaves, more specifically in the intercellular washing fluid [PMID 10948220].

Reaction steps:
1. UDP-α-D-glucose + 2-cis-abscisate => β-D-glucopyranosyl abscisate + UDP (EC 2.4.1.263; RXN-8155)
   enzyme: abscisic acid glucosyltransferase, encoded by DRNTG_17023
   follows step 2
2. β-D-glucopyranosyl abscisate + H2O => 2-cis-abscisate + D-glucopyranose + H+ (EC 3.2.1.175; RXN-11469)
   no enzyme is linked to this step in the database

Genes (1): DRNTG_17023
